Dimethylallyl diphosphate biosynthesis in Leptospirillum ferrodiazotrophum

Class: Isoprenoid biosynthesis. Proteins placed by automatic annotation (unreviewed entries).

Sub-pathway: dimethylallyl diphosphate from (2E)-4-hydroxy-3-methylbutenyl diphosphate
Step 1 of 1: 4-hydroxy-3-methylbut-2-enyl diphosphate reductase (EC 1.17.7.4). Genes: ispH (UBAL3_69480029, C6HUN6)
  dimethylallyl diphosphate + 2 oxidized [2Fe-2S]-[ferredoxin] + H2O = (2E)-4-hydroxy-3-methylbut-2-enyl diphosphate + 2 reduced [2Fe-2S]-[ferredoxin] + 2 H(+) [RHEA:24825]
  isopentenyl diphosphate + 2 oxidized [2Fe-2S]-[ferredoxin] + H2O = (2E)-4-hydroxy-3-methylbut-2-enyl diphosphate + 2 reduced [2Fe-2S]-[ferredoxin] + 2 H(+) [RHEA:24488]
